Organism: Chara braunii
Source: MapMan bin assignment (PLAZA 5.0)

Genes assigned to this bin (1):
- CBR_g23396

MapMan bin: DNA damage response > homologous recombination repair (HR) > single-strand annealing (SSA) pathway > protein factor (RAD51B)
Identifier: 14.3.8.1
Parent bin: DNA damage response > homologous recombination repair (HR) > single-strand annealing (SSA) pathway
